One subsystem of AGORA2 Bifidobacterium thermacidophilum subsp thermacidophilum DSM 15837, a genome-scale metabolic model of Bifidobacterium thermacidophilum subsp thermacidophilum DSM 15837, version 2.01: 15 reactions and 16 genes.

1. aspartate kinase, irreversible
   L-aspartate + ATP => 4-Phospho-L-aspartate + ADP  (cytosol)
   Genes: (g.239981.CDS.1343 or g.239981.CDS.1030) or g.239981.CDS.574

2. aspartate-semialdehyde dehydrogenase, EC 1.2.1.11
   L-Aspartate 4-semialdehyde + NADP+ + phosphate <=> 4-Phospho-L-aspartate + H+ + NADPH  (cytosol)
   Genes: g.239981.CDS.1610 or g.239981.CDS.1610
   MetaNetX MNXR832

3. choline dehydrogenase, EC 1.1.1.-, 1.1.1.1
   Choline + NAD+ => betaine aldehyde + H+ + NADH  (cytosol)
   Genes: g.239981.CDS.254
   Rhea 33054; KEGG R08557; MetaNetX MNXR96697

4. glycine cleavage complex, EC 2.1.2.10
   S-Aminomethyldihydrolipoylprotein + 5,6,7,8-Tetrahydrofolate => Dihydrolipolprotein + 5,10-Methylenetetrahydrofolate + Ammonium  (cytosol)
   Genes: unknown gene and g.239981.CDS.1675
   MetaNetX MNXR82977

5. glycine-cleavage complex, EC 1.8.1.4
   Dihydrolipolprotein + NAD+ => H+ + Lipoylprotein + NADH  (cytosol)
   Genes: (g.239981.CDS.1675 and unknown genes and g.239981.CDS.1675)
   MetaNetX MNXR2572

6. homoserine dehydrogenase (NADH), EC 1.1.1.3
   L-homoserine + NAD+ <=> L-Aspartate 4-semialdehyde + H+ + NADH  (cytosol)
   Genes: g.239981.CDS.902 or g.239981.CDS.902
   MetaNetX MNXR3044

7. homoserine dehydrogenase (NADPH), EC 1.1.1.3
   L-homoserine + NADP+ <=> L-Aspartate 4-semialdehyde + H+ + NADPH  (cytosol)
   Genes: g.239981.CDS.902 or g.239981.CDS.902
   MetaNetX MNXR3045

8. homoserine kinase, EC 2.7.1.39
   ATP + L-homoserine => ADP + H+ + O-phosphonato-L-homoserine(2-)  (cytosol)
   Genes: g.239981.CDS.31
   Rhea 13988; KEGG R01771; MetaNetX MNXR100737

9. Threonine Synthase, EC 4.2.3.1
   H2O + O-phosphonato-L-homoserine(2-) => phosphate + L-threonine  (cytosol)
   Genes: g.239981.CDS.845
   KEGG R01466; MetaNetX MNXR104846

10. Threonine aldolase
   L-threonine => Acetaldehyde + Glycine  (cytosol)
   Genes: g.239981.CDS.1468

11. L-Threonine Deaminase, EC 4.3.1.19
   L-threonine => 2-Oxobutanoate + Ammonium  (cytosol)
   Genes: g.239981.CDS.884
   KEGG R00996; MetaNetX MNXR104714

12. 3-Phospho-D-glycerateNAD+ 2-oxidoreductase, EC 1.1.1.95
   3-Phospho-D-glycerate + NAD+ <=> 3-phosphonatooxypyruvate(3-) + H+ + NADH  (cytosol)
   Genes: g.239981.CDS.761 or g.239981.CDS.633
   MetaNetX MNXR4184

13. Phosphoserine Transaminase, EC 2.6.1.52
   3-phosphonatooxypyruvate(3-) + L-glutamate => 2-Oxoglutarate + O-Phospho-L-serine  (cytosol)
   Genes: g.239981.CDS.333
   Rhea 14332; KEGG R04173; MetaNetX MNXR103225

14. Phosphoserine Phosphatase (L-Serine), EC 3.1.3.3
   H2O + O-Phospho-L-serine => phosphate + L-serine  (cytosol)
   Genes: g.239981.CDS.1723
   Rhea 21211; KEGG R00582; MetaNetX MNXR103260

15. L-Serine hydro-lyase (adding homocysteine)
   Hydrogen sulfide + L-serine => L-cysteine + H2O  (cytosol)
   Genes: g.239981.CDS.485
   MetaNetX MNXR35532

Subsystem: Glycine, serine, alanine, and threonine metabolism